L-tryptophan degradation via kynurenine pathway in Actinoplanes awajinensis subsp. mycoplanecinus

Class: Amino-acid degradation. Proteins placed by automatic annotation (unreviewed entries).

Sub-pathway: L-kynurenine from L-tryptophan
Step 1 of 2: tryptophan 2,3-dioxygenase (EC 1.13.11.11). Genes: kynA (ADL15_01735, A0A0X3VD04)
  L-tryptophan + O2 = N-formyl-L-kynurenine [RHEA:24536]
